Valine, leucine, and isoleucine metabolism in Microvirga lotononidis WSM3557
Subsystem of EMBL GEMs Microvirga lotononidis WSM3557, a genome-scale metabolic model of Microvirga lotononidis WSM3557. It holds 19 reactions and 30 genes.
The model file names no subsystems; reactions are grouped by the subsystem or pathway that their identifiers have in BiGG, VMH, KEGG or MetaCyc, so a group may be only a fragment of its pathway.

- H2O + (S)-3-Hydroxyisobutyryl-CoA => CoA + H+ + 3-Hydroxy-2-methylpropanoate in the cytosol. 3-hydroxyisobutyryl-CoA hydrolase (EC 3.1.2.4), encoded by WP_009489437.1.
- NAD+ + 3-Hydroxy-2-methylpropanoate => H+ + NADH + (S)-Methylmalonate semialdehyde in the cytosol. 3-hydroxyisobutyrate dehydrogenase (EC 1.1.1.35), encoded by WP_009762983.1 or WP_009763120.1.
- H+ + 2 Pyruvate => (S)-2-Acetolactate + CO2 in the cytosol. Acetolactate synthase (EC 2.2.1.6), encoded by WP_009764098.1 and WP_009764100.1.
- (R)-2,3-Dihydroxy-3-methylbutanoate + NADP+ <=> (S)-2-Acetolactate + H+ + NADPH in the cytosol. Ketol-acid reductoisomerase (2,3-dihydroxy-3-methylbutanoate) (EC 1.1.1.86), encoded by WP_009764102.1.
- O2 + 2 Isobutyryl-CoA => 2 H2O + 2 2-Methylprop-2-enoyl-CoA in the cytosol. Acyl CoA dehydrogenase  isobutyryl CoA (EC 1.3.99.2), encoded by WP_009490152.1 or WP_040638957.1.
- (R)-2,3-Dihydroxy-3-methylbutanoate => 3-Methyl-2-oxobutanoate + H2O in the cytosol. Dihydroxy-acid dehydratase (2,3-dihydroxy-3-methylbutanoate) (EC 4.2.1.9), encoded by WP_009490422.1 or WP_009491199.1 or WP_009492278.1 or WP_009493688.1 or WP_009763800.1 or WP_009763879.1.
- 3-Methyl-2-oxobutanoate + Acetyl-CoA + H2O => 3-Carboxy-3-hydroxy-4-methylpentanoate + CoA + H+ in the cytosol. 2-isopropylmalate synthase (EC 2.3.3.13), encoded by WP_009489261.1 or WP_009764113.1.
- 2-Isopropylmaleate + H2O <=> 3-Carboxy-3-hydroxy-4-methylpentanoate in the cytosol. 2-isopropylmalate hydratase (EC 4.2.1.33), encoded by WP_009490813.1 or (WP_009490813.1 and WP_009490817.1).
- 2-Oxoglutarate + L-Valine <=> 3-Methyl-2-oxobutanoate + L-Glutamate in the cytosol. Valine transaminase (EC 2.6.1.6), encoded by WP_009489046.1 or WP_009493990.1 or WP_009494605.1.
- 2-Oxoglutarate + L-Isoleucine <=> (S)-3-Methyl-2-oxopentanoate + L-Glutamate in the cytosol. Isoleucine transaminase (EC 2.6.1.42), encoded by WP_009489046.1 or WP_009493990.1 or WP_009494605.1.
- 2-Oxoglutarate + L-Leucine <=> 4-Methyl-2-oxopentanoate + L-Glutamate in the cytosol. Leucine transaminase (EC 2.6.1.67), encoded by WP_009489046.1 or WP_009493990.1.
- 4-Methyl-2-oxopentanoate + L-Glutamate => 2-Oxoglutarate + L-Leucine in the cytosol. Leucine transaminase (irreversible) (EC 2.6.1.67), encoded by WP_009493990.1 or WP_009494605.1 or WP_009763357.1.
- 3-Carboxy-2-hydroxy-4-methylpentanoate + NAD+ => 3-Carboxy-4-methyl-2-oxopentanoate + H+ + NADH in the cytosol. 3-isopropylmalate dehydrogenase (EC 1.1.1.85), encoded by WP_009490822.1.
- 3-Carboxy-4-methyl-2-oxopentanoate + H+ => 4-Methyl-2-oxopentanoate + CO2 in the cytosol. 2-Oxo-4-methyl-3-carboxypentanoate decarboxylation (EC 1.1.1.85), spontaneous (no gene).
- 3-Carboxy-2-hydroxy-4-methylpentanoate <=> 2-Isopropylmaleate + H2O in the cytosol. 3-isopropylmalate dehydratase (EC 4.2.1.33), encoded by WP_009490813.1 or (WP_009490813.1 and WP_009490817.1).
- L-Threonine => 2-Oxobutanoate + Ammonium in the cytosol. L-threonine deaminase (EC 4.3.1.19), encoded by WP_009490974.1 or WP_009491092.1 or WP_009763059.1 or WP_009763905.1 or WP_009764179.1 or WP_040638342.1 or WP_085985190.1.
- 2-Oxobutanoate + H+ + Pyruvate => (S)-2-Aceto-2-hydroxybutanoate + CO2 in the cytosol. 2-aceto-2-hydroxybutanoate synthase (EC 2.2.1.6), encoded by WP_009764098.1 and WP_009764100.1.
- (S)-2-Aceto-2-hydroxybutanoate + H+ + NADPH <=> (R)-2,3-Dihydroxy-3-methylpentanoate + NADP+ in the cytosol. Ketol-acid reductoisomerase (2-Acetolactate) (EC 1.1.1.86), encoded by WP_009764102.1.
- (R)-2,3-Dihydroxy-3-methylpentanoate => (S)-3-Methyl-2-oxopentanoate + H2O in the cytosol. Dihydroxy-acid dehydratase (2,3-dihydroxy-3-methylpentanoate) (EC 4.2.1.9), encoded by WP_009490422.1 or WP_009491199.1 or WP_009492278.1 or WP_009493688.1 or WP_009763800.1 or WP_009763879.1.